Pathway: Butanoate metabolism - Qipengyuania spongiae
KEGG pathway qsp00650
Organism: Qipengyuania spongiae (Prokaryotes > Bacteria > Alphaproteobacteria > Qipengyuania)
Projected from a reference pathway through KEGG orthologs, so not all of it need apply to this organism.
Class: Metabolism > Carbohydrate metabolism

Reactions:
  Acetyl-CoA <=> Acetoacetyl-CoA. 2 Acetyl-CoA <=> CoA + Acetoacetyl-CoA (R00238, EC 2.3.1.9). Catalysed by acetyl-CoA C-acetyltransferase: L1F33_00230, L1F33_00260, L1F33_06835, L1F33_12080, L1F33_13195.
  Acetoacetate <=> (R)-3-Hydroxybutanoate. (R)-3-Hydroxybutanoate + NAD+ <=> Acetoacetate + NADH + H+ (R01361, EC 1.1.1.30). Catalysed by 3-hydroxybutyrate dehydrogenase: L1F33_10745.
  Succinate semialdehyde => Succinate. Succinate semialdehyde + NAD+ + H2O <=> Succinate + NADH + H+ (R00713, EC 1.2.1.16). Catalysed by succinate-semialdehyde dehydrogenase / glutarate-semialdehyde dehydrogenase: L1F33_04185, L1F33_07285.
  Succinate semialdehyde => Succinate. Succinate semialdehyde + NADP+ + H2O <=> Succinate + NADPH + H+ (R00714, EC 1.2.1.16, 1.2.1.79). Catalysed by succinate-semialdehyde dehydrogenase / glutarate-semialdehyde dehydrogenase: L1F33_04185, L1F33_07285.
  Acetoacetate <=> Acetoacetyl-CoA. Succinyl-CoA + Acetoacetate <=> Succinate + Acetoacetyl-CoA (R00410, EC 2.8.3.5). Catalysed by 3-oxoacid CoA-transferase subunit A: L1F33_01845; 3-oxoacid CoA-transferase subunit B: L1F33_01860.
  Succinate <=> Fumarate. Quinone + Succinate <=> Hydroquinone + Fumarate (R02164, EC 1.3.5.1). Catalysed by succinate dehydrogenase flavoprotein subunit: sdhA (L1F33_10710); succinate dehydrogenase iron-sulfur subunit: L1F33_12150; succinate dehydrogenase cytochrome b subunit: sdhC (L1F33_10700); succinate dehydrogenase membrane anchor subunit: sdhD (L1F33_10705).
  Pyruvate => (S)-2-Acetolactate. (S)-2-Acetolactate + CO2 <=> 2 Pyruvate (R00226, EC 2.2.1.6). Catalysed by acetolactate synthase I/II/III large subunit: L1F33_04265, ilvG (L1F33_06765), L1F33_09980; acetolactate synthase II small subunit: L1F33_06770.
  Diacetyl => (S)-Acetoin. Diacetyl + NADH + H+ <=> (S)-Acetoin + NAD+ (R09078, EC 1.1.1.304). Catalysed by meso-butanediol dehydrogenase / (S,S)-butanediol dehydrogenase / diacetyl reductase: L1F33_07000.
  (S)-Acetoin <=> (S,S)-Butane-2,3-diol. (S,S)-Butane-2,3-diol + NAD+ <=> (S)-Acetoin + NADH + H+ (R03707, EC 1.1.1.76). Catalysed by meso-butanediol dehydrogenase / (S,S)-butanediol dehydrogenase / diacetyl reductase: L1F33_07000.
  Pyruvate => Acetyl-CoA. 2 Reduced ferredoxin + Acetyl-CoA + CO2 + 2 H+ <=> 2 Oxidized ferredoxin + Pyruvate + CoA (R01196, EC 1.2.7.11). Catalysed by 2-oxoglutarate/2-oxoacid ferredoxin oxidoreductase subunit alpha: L1F33_10775; 2-oxoglutarate/2-oxoacid ferredoxin oxidoreductase subunit beta: L1F33_10780.
  Crotonoyl-CoA <=> (S)-3-Hydroxybutanoyl-CoA. (S)-3-Hydroxybutanoyl-CoA <=> Crotonoyl-CoA + H2O (R03026, EC 4.2.1.17). Catalysed by enoyl-CoA hydratase: L1F33_13915.
  (S)-3-Hydroxybutanoyl-CoA <=> Acetoacetyl-CoA. (S)-3-Hydroxybutanoyl-CoA + NADP+ <=> Acetoacetyl-CoA + NADPH + H+ (R01976, EC 1.1.1.157). Catalysed by 3-hydroxybutyryl-CoA dehydrogenase: L1F33_04160.
  (R)-3-Hydroxybutanoyl-CoA <=> Acetoacetyl-CoA. (R)-3-Hydroxybutanoyl-CoA + NADP+ <=> Acetoacetyl-CoA + NADPH + H+ (R01977, EC 1.1.1.36). Catalysed by acetoacetyl-CoA reductase: phbB (L1F33_02305).
  (R)-3-Hydroxybutanoyl-CoA <=> Poly-beta-hydroxybutyrate. n (R)-3-Hydroxybutanoyl-CoA <=> Poly-beta-hydroxybutyrate + n CoA (R04254, EC 2.3.1.304). Catalysed by poly[(R)-3-hydroxyalkanoate] polymerase subunit PhaC: phaC (L1F33_06375).
  Poly-beta-hydroxybutyrate <=> (R)-3-((R)-3-Hydroxybutanoyloxy)butanoate. Poly-beta-hydroxybutyrate + H2O <=> Poly[(R)-3-hydroxybutanoate]x + (R)-3-((R)-3-Hydroxybutanoyloxy)butanoate (R05118, EC 3.1.1.75). Catalysed by poly(3-hydroxybutyrate) depolymerase: phaZ (L1F33_02205).
  Succinyl-CoA <=> Succinate. Succinyl-CoA + Acetate <=> Acetyl-CoA + Succinate (R10343, EC 2.8.3.18). Catalysed by succinyl-CoA:acetate CoA-transferase: L1F33_08555.
  meso-2,3-Butanediol <=> (R)-Acetoin. meso-2,3-Butanediol + NAD+ <=> (R)-Acetoin + NADH + H+ (R10505, EC 1.1.1.-). Catalysed by meso-butanediol dehydrogenase / (S,S)-butanediol dehydrogenase / diacetyl reductase: L1F33_07000.
